Menaquinone biosynthesis in Brochothrix campestris FSL F6-1037

Class: Quinol/quinone metabolism. Proteins placed by automatic annotation (unreviewed entries).

Sub-pathway: menaquinol from 1,4-dihydroxy-2-naphthoate
Step 1 of 2: 1,4-dihydroxy-2-naphthoate polyprenyltransferase (EC 2.5.1.74). Genes: menA (BCAMP_09100, W7CMW0)
  an all-trans-polyprenyl diphosphate + 1,4-dihydroxy-2-naphthoate + H(+) = a 2-demethylmenaquinol + CO2 + diphosphate [RHEA:26478]

Not placed at a step:
Member: o-succinylbenzoate--CoA ligase (EC 6.2.1.26). Genes: menE (BCAMP_09135, W7CMW1)
  2-succinylbenzoate + ATP + CoA = 2-succinylbenzoyl-CoA + AMP + diphosphate [RHEA:17009]
Member: 2-succinyl-6-hydroxy-2,4-cyclohexadiene-1-carboxylate synthase (EC 4.2.99.20). Genes: menH (BCAMP_09125, W7CYB3)
  5-enolpyruvoyl-6-hydroxy-2-succinyl-cyclohex-3-ene-1-carboxylate = (1R,6R)-6-hydroxy-2-succinyl-cyclohexa-2,4-diene-1-carboxylate + pyruvate [RHEA:25597]
Member: 1,4-dihydroxy-2-naphthoyl-CoA synthase (EC 4.1.3.36). Genes: menB (BCAMP_09130, W7CF84)
  2-succinylbenzoyl-CoA + H(+) = 1,4-dihydroxy-2-naphthoyl-CoA + H2O [RHEA:26562]
Other members. Genes: BCAMP_06350 (W7CT06)
